A KEGG organism pathway
Organism: Lentilactobacillus laojiaonis (Prokaryotes > Bacteria > Bacilli > Lentilactobacillus)
Genes are placed on KEGG's reference pathway by orthology. The organism may not use every step.
Only part of this genome's gene assignments is listed here.

Reactions:
- 3'-Phosphoadenylyl sulfate => Adenylyl sulfate. 3'-Phosphoadenylyl sulfate + H2O <=> Adenylyl sulfate + Orthophosphate (R00508, EC 3.1.3.7). Catalysed by bifunctional oligoribonuclease and PAP phosphatase NrnA: LHL71_03945.

Name of this pathway: Sulfur metabolism - Lentilactobacillus laojiaonis
KEGG pathway llao00920
Class: Metabolism > Energy metabolism
